A KEGG organism pathway
Organism: Pseudodesulfovibrio mercurii (Prokaryotes > Bacteria > Thermodesulfobacteriota > Pseudodesulfovibrio)
Projected from a reference pathway through KEGG orthologs, so not all of it need apply to this organism.
Only part of this genome's gene assignments is listed here.

Reactions
* 2,4-Diamino-6-nitrotoluene <=> 2,4-Diamino-6-hydroxylaminotoluene (R08034, EC 1.2.7.4). Catalysed by anaerobic carbon-monoxide dehydrogenase catalytic subunit: DND132_2520.
* 2,4-Diamino-6-hydroxylaminotoluene <=> 2,4,6-Triaminotoluene (R08035, EC 1.8.1.22). Catalysed by dissimilatory sulfite reductase alpha subunit: DND132_2809; dissimilatory sulfite reductase beta subunit: DND132_2810.

Name of this pathway: Nitrotoluene degradation - Pseudodesulfovibrio mercurii
KEGG pathway ddn00633
Class: Metabolism > Xenobiotics biodegradation and metabolism
